7,8-dihydroneopterin triphosphate biosynthesis in Aureobasidium melanogenum CBS 110374

Class: Cofactor biosynthesis. Proteins placed by automatic annotation (unreviewed entries).

Other members. Genes: M437DRAFT_88807 (A0A074VGR8)
